MapMan bin: Vesicle trafficking > exocytic trafficking > secretory vesicle trafficking > ECHIDNA-YIP trafficking complex
Species: Solanum lycopersicum
Database: MapMan bin assignment (PLAZA 5.0)
Identifier: 22.5.3.2
Parent bin: Vesicle trafficking > exocytic trafficking > secretory vesicle trafficking
Child terms with annotated genes: Vesicle trafficking > exocytic trafficking > secretory vesicle trafficking > ECHIDNA-YIP trafficking complex > component ECHIDNA (1); Vesicle trafficking > exocytic trafficking > secretory vesicle trafficking > ECHIDNA-YIP trafficking complex > component YIP4 (2); Vesicle trafficking > exocytic trafficking > secretory vesicle trafficking > ECHIDNA-YIP trafficking complex > component YIP5 (1)

Vesicle trafficking > exocytic trafficking > secretory vesicle trafficking > ECHIDNA-YIP trafficking complex > component ECHIDNA (1):
- LOC101252784 (Golgi apparatus membrane protein-like protein ECHIDNA)

Vesicle trafficking > exocytic trafficking > secretory vesicle trafficking > ECHIDNA-YIP trafficking complex > component YIP4 (2):
LOC101268483, LOC101268773

Vesicle trafficking > exocytic trafficking > secretory vesicle trafficking > ECHIDNA-YIP trafficking complex > component YIP5 (1):
LOC101263468
